PGM5: predicted functional interactions
Reactome functional interaction network. Organism: Homo sapiens.

PGM5 has a predicted functional interaction (classifier score) with PGM1 (0.90), PGM3 (0.90).